CTP biosynthesis via de novo pathway in Geobacter anodireducens

Class: Pyrimidine metabolism. Proteins placed by automatic annotation (unreviewed entries).

Sub-pathway: UDP from UMP (UMPK route)
Step 1 of 1: UMP kinase (EC 2.7.4.22). Genes: pyrH (SE37_05030, A0A0C1TRX6)
  UMP + ATP = UDP + ADP [RHEA:24400]

Sub-pathway: CTP from UDP
Step 2 of 2: CTP synthase (glutamine hydrolyzing) (EC 6.3.4.2). Genes: pyrG (SE37_05150, A0A0C1QN78)
  UTP + L-glutamine + ATP + H2O = CTP + L-glutamate + ADP + phosphate + 2 H(+) [RHEA:26426]
  L-glutamine + H2O = L-glutamate + NH4(+) [RHEA:15889]
  UTP + NH4(+) + ATP = CTP + ADP + phosphate + 2 H(+) [RHEA:16597]
